Heme O biosynthesis in Vreelandella nanhaiensis

Class: Porphyrin-containing compound metabolism. Proteins placed by automatic annotation (unreviewed entries).

Sub-pathway: heme O from protoheme
Step 1 of 1: heme o synthase (EC 2.5.1.141). Genes: cyoE (ELY38_01105, A0A433KX93)
  heme b + (2E,6E)-farnesyl diphosphate + H2O = Fe(II)-heme o + diphosphate [RHEA:28070]
